Agmatine biosynthesis in Roseiconus nitratireducens

Class: Amine and polyamine biosynthesis. Proteins placed by automatic annotation (unreviewed entries).

Sub-pathway: agmatine from L-arginine
Step 1 of 1: arginine decarboxylase (EC 4.1.1.19). Genes: speA (FYK55_16330, A0A5M6D2R2)
  L-arginine + H(+) = agmatine + CO2 [RHEA:17641]
